16bestgem Chordaria linearis: UMP biosynthesis II
Organism: Chordaria linearis
5 reactions and 9 genes.

1. Carbon-dioxide:L-glutamine amido-ligase (ADP-forming, (CARBPSYN-RXN)
   2 ATP + L-glutamine + hydrogencarbonate + H2O -> L-glutamate + carbamoyl phosphate + 2 ADP + phosphate + 2 H+  (cytosol)
   Genes: (C_linearis_contig34_8858_1) or (C_linearis_contig24_6071_1) or (C_linearis_contig2_4762_1) or (C_linearis_contig67_14033_1) or (C_linearis_contig7_14622_1) or (C_linearis_contig88_16386_1 and C_linearis_contig51_11967_1)

2. Carbamoyl-phosphate:L-aspartate carbamoyltransferase (ASPCARBTRANS-RXN)
   L-aspartate + carbamoyl phosphate <-> H+ + N-carbamoyl-L-aspartate + phosphate  (cytosol)
   Genes: (C_linearis_contig67_14033_1) or (C_linearis_contig24_6071_1) or (C_linearis_contig7_14622_1)

3. (S)-Dihydroorotate amidohydrolase (DIHYDROOROT-RXN)
   (S)-dihydroorotate + H2O <-> H+ + N-carbamoyl-L-aspartate  (cytosol)
   Genes: (C_linearis_contig67_14033_1) or (C_linearis_contig7_14622_1) or (C_linearis_contig9_16542_1) or (C_linearis_contig24_6071_1)

4. Orotidine-5'-phosphate:pyrophosphate phosphoribosyltransferase (OROPRIBTRANS-RXN)
   orotidine 5'-phosphate + diphosphate <-> 5-phospho-α-D-ribose 1-diphosphate + orotate  (cytosol)
   Genes: C_linearis_contig98_17129_1

5. Orotidine-5'-phosphate carboxy-lyase (OROTPDECARB-RXN)
   orotidine 5'-phosphate + H+ -> CO2 + UMP  (cytosol)
   Genes: C_linearis_contig98_17129_1

Genes: C_linearis_contig67_14033_1, C_linearis_contig24_6071_1, C_linearis_contig7_14622_1, C_linearis_contig34_8858_1, C_linearis_contig2_4762_1, C_linearis_contig88_16386_1, C_linearis_contig51_11967_1, C_linearis_contig9_16542_1, C_linearis_contig98_17129_1